Nitrogen metabolism in Moniliophthora perniciosa (strain FA553 / isolate CP02)
Subsystem of Path2Models BMID000000141409, a genome-scale metabolic model of Moniliophthora perniciosa (strain FA553 / isolate CP02). It holds 10 reactions and 10 genes.
The model assigns no subsystems; reactions are grouped by the KEGG pathway of their KEGG reaction, so a group may be only a fragment of its pathway. Arrows are two-way because the pipeline did not curate directions.

reaction | equation | compartment | EC | gene rule | PMID
L-Glutamate:ammonia ligase (ADP-forming) | H(+) + L-glutamine zwitterion + ADP + phosphate ⇌ NH4(+) + ATP + L-glutamate | intracellular | 6.3.1.2 | MPER_11339 | -
L-Glutamate:NADP+ oxidoreductase (transaminating) | H(+) + 2-oxoglutarate + L-glutamine zwitterion + NADPH ⇌ NADP(+) + 2 L-glutamate | intracellular | 1.4.1.13 | MPER_04905 or MPER_03452 or MPER_04103 | -
L-glutamate:NAD+ oxidoreductase (transaminating) | H(+) + NADH(2-) + 2-oxoglutarate + L-glutamine zwitterion ⇌ NAD(+) + 2 L-glutamate | intracellular | 1.4.1.14 | MPER_04905 or MPER_03452 or MPER_04103 | -
L-glutamate:NAD+ oxidoreductase (deaminating) | H2O + NAD(+) + L-glutamate ⇌ H(+) + NADH(2-) + NH4(+) + 2-oxoglutarate | intracellular | 1.4.1.2, 1.4.1.3, 1.4.1.4 | MPER_03452 or MPER_04103 or MPER_04905 | -
L-Glutamate:NADP+ oxidoreductase (deaminating) | H2O + NADP(+) + L-glutamate ⇌ H(+) + NH4(+) + 2-oxoglutarate + NADPH | intracellular | 1.4.1.13, 1.4.1.2, 1.4.1.3, 1.4.1.4 | MPER_04103 or MPER_03452 or MPER_04905 | -
Formamide amidohydrolase | formamide + H2O ⇌ NH4(+) + formate | intracellular | 3.5.1.49 | MPER_10179 | -
NIRBD-RXN.c | 5 H(+) + 3 NADH(2-) + nitrite ⇌ NH4(+) + 2 H2O + 3 NAD(+) | intracellular | 1.6.6.-, 1.7.1.4 | MPER_04370 | -
Nitrite reductase (NAD(P)H) | 5 H(+) + nitrite + 3 NADPH ⇌ NH4(+) + 2 H2O + 3 NADP(+) | intracellular | 1.7.1.4 | MPER_04370 | -
ethylnitronate:oxygen 2-oxidoreductase (nitrite-forming) | H(+) + nitrite + H2O + flavin mononucleotide + acetaldehyde ⇌ FMNH2 + nitroethane + dioxygen | intracellular | 1.13.12.16 | MPER_11584 | -
carbonate hydro-lyase (carbon-dioxide-forming) | H(+) + bicarbonate ⇌ CO(2) + H2O | intracellular | 1.6.5.4, 4.2.1.1 | MPER_02009 or MPER_02521 or MPER_02799 | -

Genes: MPER_04905, MPER_03452, MPER_04103, MPER_11339, MPER_10179, MPER_11584, MPER_04370, MPER_02009, MPER_02521, MPER_02799